Ether lipid biosynthesis in Liparis tanakae

Class: Glycerolipid metabolism. Proteins placed by automatic annotation (unreviewed entries).

Member: alkylglycerone-phosphate synthase (EC 2.5.1.26). Genes: Agps_1 (EYF80_029446, A0A4Z2H500)
  a long chain fatty alcohol + a 1-acylglycerone 3-phosphate = a 1-O-alkylglycerone 3-phosphate + a long-chain fatty acid + H(+) [RHEA:36171]
  1-hexadecanoylglycerone 3-phosphate + hexadecan-1-ol = 1-O-hexadecylglycerone 3-phosphate + hexadecanoate + H(+) [RHEA:40659]
  1-hexadecanoylglycerone 3-phosphate + a long-chain fatty acid = a 1-acylglycerone 3-phosphate + hexadecanoate [RHEA:40727]
